Phospholipid metabolism in Mucilaginibacter ginkgonis

Class: Lipid metabolism. Proteins placed by automatic annotation (unreviewed entries).

Member: acyl phosphate:glycerol-3-phosphate acyltransferase (EC 2.3.1.275). Genes: plsY (GO620_009645, A0A6I4I108)
  an acyl phosphate + sn-glycerol 3-phosphate = a 1-acyl-sn-glycero-3-phosphate + phosphate [RHEA:34075]
Member: phosphate acyltransferase (EC 2.3.1.274). Genes: plsX (GO620_011660, A0A6I4HZZ4)
  a fatty acyl-[ACP] + phosphate = an acyl phosphate + holo-[ACP] [RHEA:42292]
